Pathway: Non-homologous end-joining - Pseudomonas canadensis
KEGG pathway pcaa03450
Organism: Pseudomonas canadensis (Prokaryotes > Bacteria > other Gammaproteobacteria > Pseudomonas)
Derived from the reference map by orthology, which does not show that the pathway is active here.
Class: Genetic Information Processing > Replication and repair

Nonhomologous end joining (NHEJ) eliminates DNA double-strand breaks (DSBs) by direct ligation. NHEJ involves binding of the KU heterodimer to double-stranded DNA ends, recruitment of DNA-PKcs (MRX complex in yeast), processing of ends, and recruitment of the DNA ligase IV (LIG4)-XRCC4 complex, which brings about ligation. A recent study shows that bacteria accomplish NHEJ using just two proteins (Ku and DNA ligase), whereas eukaryotes require many factors. NHEJ repairs DSBs at all stages of the cell cycle, bringing about the ligation of two DNA DSBs without the need for sequence homology, and so is error-prone.

## Genes
- V6L78_19600: Ku protein [K10979]
- ligD (V6L78_19605): (GenBank) DNA ligase [K01971; EC 6.5.1.1]
